Carbohydrate-active enzymes of one genome, by CAZy family (locus or protein name [GenBank protein]).
Glycoside Hydrolases (GH) in 9 proteins; GlycosylTransferases (GT) in 23 proteins; Carbohydrate Esterases (CE) in 1 proteins; Carbohydrate-Binding Modules (CBM) in 3 proteins

GH3
  DE10444_1660 (NagZ) [ANW90146.1]
GH23
  DE10444_1869 [ANW90347.1]
  DE10444_0753 [ANW89265.1]
GH23+CBM50+CBM50
  DE10444_0922 [ANW89420.1]
GH65
  DE10444_0393 [ANW88913.1]
GH102
  DE10444_0029 (MltA) [ANW88558.1]
GH103
  DE10444_0939 (MltB) [ANW89437.1]
GH108
  DE10444_1180 [ANW89670.1]
GHnc
  DE10444_0268 (RlpA) [ANW88790.1]
GT2
  DE10444_1850 (Lgta3) (fragment) [ANW90328.1]
  DE10444_0529 (LgtF) [ANW89047.1]
  DE10444_1546 (PglE) (fragment) [ANW90032.1]
  DE10444_1547 (fragment) [ANW90033.1]
GT4
  DE10444_1334 (Rfak2) (fragment) [ANW89820.1]
  DE10444_0528 (Rfak1) [ANW89046.1]
  DE10444_1969 (Infa2) (fragment) [ANW90443.1]
  DE10444_1968 (LgtG) (fragment) [ANW90442.1]
  DE10444_1728 (fragment) [ANW90212.1]
GT4+GT97
  DE10444_0069 [ANW88596.1]
GT9
  DE10444_2092 (RfaC) [ANW90566.1]
  DE10444_0690 (RfaF) [ANW89204.1]
GT19
  DE10444_0198 (LpxB) [ANW88723.1]
GT25
  DE10444_1847 (Lgtb1) [ANW90325.1]
  DE10444_1849 (Lgtb2) [ANW90327.1]
GT28
  DE10444_0423 (MurG) [ANW88943.1]
GT30
  DE10444_0014 (WaaA) [ANW88543.1]
GT51
  DE10444_0361 (MtgA) [ANW88881.1]
  DE10444_1716 (PonA) [ANW90200.1]
GT52
  DE10444_1281 (LsT) [ANW89771.1]
GT107+GT107
  DE10444_0079 [ANW88606.1]
GT119
  DE10444_0422 (FtsW) [ANW88942.1]
CE11
  DE10444_0016 (LpxC) [ANW88545.1]
CBM50
  DE10444_0105 [ANW88630.1]
CBM50+CBM50
  DE10444_0733 [ANW89247.1]

Name of this entry: Neisseria meningitidis DE10444.